MapMan bin: Protein biosynthesis > translation initiation > Pre-Initiation Complex (PIC) module > eIF2 Met-tRNA binding factor activity > eIF2-alpha kinase co-activator (ILITHYIA/GCN1)
Species: Vanilla planifolia
Database: MapMan bin assignment (PLAZA 5.0)
Identifier: 17.4.1.2.6
Parent bin: Protein biosynthesis > translation initiation > Pre-Initiation Complex (PIC) module > eIF2 Met-tRNA binding factor activity

Genes assigned to this bin (1):
- HPP92_001295
